Nucleotide Salvage Pathway in Corynebacterium lipophiloflavum DSM 44291
Subsystem of EMBL GEMs Corynebacterium lipophiloflavum DSM 44291, a genome-scale metabolic model of Corynebacterium lipophiloflavum DSM 44291. It holds 63 reactions and 36 genes.
The model file names no subsystems; reactions are grouped by the subsystem or pathway that their identifiers have in BiGG, VMH, KEGG or MetaCyc, so a group may be only a fragment of its pathway.

1. Adenosine deaminase (ADA), EC 3.5.4.4
   Adenosine + H+ + H2O → Inosine + Ammonium  (cytosol)

2. Inosine hydrolase (INSH), EC 3.2.2.8
   H2O + Inosine → Hypoxanthine + D-Ribose  (cytosol)
   Genes: WP_006840682.1

3. Hypoxanthine phosphoribosyltransferase (Hypoxanthine) (HXPRT), EC 2.4.2.8
   Hypoxanthine + 5-Phospho-alpha-D-ribose 1-diphosphate → IMP + Diphosphate  (cytosol)
   Genes: WP_083789542.1

4. Adenylate kinase (ADK1), EC 2.7.4.3
   AMP + ATP ⇌ 2 ADP  (cytosol)
   Genes: WP_006839467.1

5. Adentylate kinase (GTP) (ADK3), EC 2.7.4.4
   AMP + GTP ⇌ ADP + GDP  (cytosol)
   Genes: WP_006839467.1

6. Adenylate cyclase (ADNCYC), EC 4.6.1.1
   ATP → CAMP + Diphosphate  (cytosol)
   Genes: WP_006839306.1

7. 3',5'-cyclic-nucleotide phosphodiesterase (PDE1), EC 3.1.4.53
   CAMP + H2O → AMP + H+  (cytosol)

8. ADPribose diphosphatase (ADPRDP), EC 3.6.1.13
   ADPribose + H2O → AMP + 2 H+ + Alpha-D-Ribose 5-phosphate  (cytosol)
   Genes: WP_006840369.1 or WP_006840528.1 or WP_006840675.1 or WP_040423019.1

9. AMP nucleosidase (AMPN), EC 3.2.2.4
   AMP + H2O → Adenine + Alpha-D-Ribose 5-phosphate  (cytosol)
   Genes: WP_040422277.1

10. Adenine phosphoribosyltransferase (ADPT), EC 2.4.2.8
   Adenine + 5-Phospho-alpha-D-ribose 1-diphosphate → AMP + Diphosphate  (cytosol)
   Genes: WP_006840202.1

11. Ap4A synthetase (AP4AS), EC 2.7.7
   2 ATP + H+ → P1,P4-Bis(5'-adenosyl) tetraphosphate + Diphosphate  (cytosol)
   Genes: WP_006840579.1

12. Ap4A hydrolase (AP4AH), EC 3.6.1.41
   P1,P4-Bis(5'-adenosyl) tetraphosphate + H2O → 2 ADP + 2 H+  (cytosol)

13. ATP amine hydrolysis (spontaneous) (ATPHs), EC 3.5.4.18
   ATP + H+ + H2O → ITP + Ammonium  (cytosol)
   Genes: none (spontaneous)

14. Adentylate kinase (ITP) (ADK4)
   AMP + ITP ⇌ ADP + IDP  (cytosol)
   Genes: WP_006839467.1

15. Nucleoside-triphosphatase (ITP) (NTP10), EC 3.6.1.5
   H2O + ITP → H+ + IDP + Phosphate  (cytosol)
   Genes: WP_040422221.1

16. Nucleoside triphosphate pyrophosphorylase (itp) (NTPP9), EC 3.6.1.8
   H2O + ITP → H+ + IMP + Diphosphate  (cytosol)
   Genes: WP_006839699.1 or WP_006839846.1

17. Cytosine deaminase (CSND), EC 3.5.4.1
   Cytosine + H+ + H2O → Ammonium + Uracil  (cytosol)
   Genes: WP_006839244.1

18. Uracil phosphoribosyltransferase (UPPRT), EC 2.4.2.9
   5-Phospho-alpha-D-ribose 1-diphosphate + Uracil → Diphosphate + UMP  (cytosol)
   Genes: WP_006840237.1 or WP_083789499.1

19. UMP kinase (UMPK), EC 2.7.4.4
   ATP + UMP ⇌ ADP + UDP  (cytosol)
   Genes: WP_040422529.1 or WP_040422603.1

20. Cytidylate kinase (CMP) (CYTK1), EC 2.7.4.25
   ATP + CMP ⇌ ADP + CDP  (cytosol)
   Genes: WP_040422603.1

21. Nucleoside-diphosphate kinase (ATP:CDP) (NDPK3), EC 2.7.4.6
   ATP + CDP ⇌ ADP + CTP  (cytosol)
   Genes: WP_006839773.1

22. Nucleoside-triphosphatase (CTP) (NTP5), EC 3.6.1.5
   CTP + H2O → CDP + H+ + Phosphate  (cytosol)
   Genes: WP_040422221.1

23. Ribonucleoside-diphosphate reductase (CDP) (RNDR3), EC 1.17.4.1
   CDP + Reduced thioredoxin → DCDP + H2O + Oxidized thioredoxin  (cytosol)
   Genes: WP_006839030.1 or WP_006841240.1 or (WP_006839682.1 and WP_006839684.1)

24. Cytidylate kinase (dCMP) (CYTK2), EC 2.7.4.25
   ATP + DCMP ⇌ ADP + DCDP  (cytosol)
   Genes: WP_040422603.1

25. Nucleoside-diphosphate kinase (ATP:dCDP) (NDPK7), EC 2.7.4.6
   ATP + DCDP ⇌ ADP + DCTP  (cytosol)
   Genes: WP_006839773.1

26. DCTP deaminase (DCTPD), EC 3.5.4.13
   DCTP + H+ + H2O → DUTP + Ammonium  (cytosol)
   Genes: WP_006840475.1

27. DUTP diphosphatase (DUTPDP), EC 3.6.1.23
   DUTP + H2O → DUMP + H+ + Diphosphate  (cytosol)
   Genes: WP_006839846.1 or WP_006840171.1

28. Thymidylate synthase (TMDS), EC 2.1.1.45
   DUMP + 5,10-Methylenetetrahydrofolate → 7,8-Dihydrofolate + DTMP  (cytosol)
   Genes: WP_006840105.1 or WP_006841093.1

29. DTMP kinase (DTMPK), EC 2.7.4.9
   ATP + DTMP ⇌ ADP + DTDP  (cytosol)
   Genes: WP_006839624.1

30. Nucleoside-diphosphate kinase (ATP:dTDP) (NDPK4), EC 2.7.4.6
   ATP + DTDP ⇌ ADP + DTTP  (cytosol)
   Genes: WP_006839773.1

31. Nucleoside triphosphate pyrophosphorylase (dttp) (NTPP7), EC 3.6.1.19
   DTTP + H2O → DTMP + H+ + Diphosphate  (cytosol)
   Genes: WP_006839846.1

32. Nucleoside-diphosphate kinase (ATP:dUDP) (NDPK6), EC 2.7.4.6
   ATP + DUDP ⇌ ADP + DUTP  (cytosol)
   Genes: WP_006839773.1

33. Nucleoside triphosphate pyrophosphorylase (dctp) (NTPP3), EC 3.6.1.65
   DCTP + H2O → DCMP + H+ + Diphosphate  (cytosol)
   Genes: WP_006839846.1

34. Nucleoside triphosphate pyrophosphorylase (ctp) (NTPP4), EC 3.6.1.8
   CTP + H2O → CMP + H+ + Diphosphate  (cytosol)
   Genes: WP_006839846.1

35. Ribonucleoside triphosphate reductase  CTP (RNTR3), EC 1.17.4.2
   CTP + Reduced thioredoxin → DCTP + H2O + Oxidized thioredoxin  (cytosol)
   Genes: WP_006841240.1

36. GTP diphosphohydrolase (GTPH1), EC 3.6.1.5
   GTP + 2 H2O → GMP + 2 H+ + 2 Phosphate  (cytosol)
   Genes: WP_006840203.1

37. Guanylate kinase (GMP:ATP) (GK1), EC 2.7.4.8
   ATP + GMP ⇌ ADP + GDP  (cytosol)
   Genes: WP_083789519.1

38. GTP amine hydrolysis (spontaneous) (GTPHs)
   GTP + H+ + H2O → Ammonium + XTP  (cytosol)
   Genes: none (spontaneous)

39. Nucleoside triphosphate pyrophosphorylase (xtp) (NTPP11), EC 3.6.1.66
   H2O + XTP → H+ + Diphosphate + Xanthosine 5'-phosphate  (cytosol)
   Genes: WP_006839699.1

40. Guanine deaminase (GUAD), EC 3.5.4.3
   Guanine + H+ + H2O → Ammonium + Xanthine  (cytosol)
   Genes: WP_006840021.1

41. Nucleoside-diphosphate kinase (ATP:GDP) (NDPK1), EC 2.7.4.6
   ATP + GDP ⇌ ADP + GTP  (cytosol)
   Genes: WP_006839773.1

42. Nucleoside-diphosphate kinase (ATP:UDP) (NDPK2), EC 2.7.4.6
   ATP + UDP ⇌ ADP + UTP  (cytosol)
   Genes: WP_006839773.1

43. Nucleoside triphosphate pyrophosphorylase (utp) (NTPP8), EC 3.6.1.8
   H2O + UTP → H+ + Diphosphate + UMP  (cytosol)
   Genes: WP_006839846.1

44. Ribonucleoside triphosphate reductase  UTP (RNTR4), EC 1.17.4.2
   Reduced thioredoxin + UTP → DUTP + H2O + Oxidized thioredoxin  (cytosol)
   Genes: WP_006841240.1

45. Nicotinate-nucleotide adenylyltransferase (NNATr), EC 2.7.7.18
   ATP + H+ + Nicotinate D-ribonucleotide ⇌ Deamino-NAD+ + Diphosphate  (cytosol)
   Genes: WP_040422470.1

46. 5'-nucleotidase (UMP) (NTD2pp), EC 3.1.3.5
   H2O + UMP → Phosphate + Uridine  (periplasm)
   Genes: WP_006840735.1

47. Nucleoside-triphosphatase (GTP) (NTP3), EC 3.6.5.6
   GTP + H2O → GDP + H+ + Phosphate  (cytosol)
   Genes: WP_040422221.1

48. Nucleoside triphosphate pyrophosphorylase (gtp) (NTPP2), EC 3.6.1.8
   GTP + H2O → GMP + H+ + Diphosphate  (cytosol)
   Genes: WP_006839846.1

49. Nucleoside triphosphate pyrophosphorylase (atp) (NTPP6), EC 3.6.1.8
   ATP + H2O → AMP + H+ + Diphosphate  (cytosol)
   Genes: WP_006839846.1

50. Nucleoside triphosphate tripolyhydrolase (NTPTP2)
   GTP + H2O → Guanosine + Inorganic triphosphate  (cytosol)
   Genes: WP_006839842.1

51. Guanosine kinase (GSNK), EC 2.7.1.73
   ATP + Guanosine → ADP + GMP + H+  (cytosol)

52. Ribonucleoside-diphosphate reductase (ADP) (RNDR1), EC 1.17.4.1
   ADP + Reduced thioredoxin → DADP + H2O + Oxidized thioredoxin  (cytosol)
   Genes: WP_006839030.1 or WP_006841240.1

53. Deoxyadenylate kinase (DADK), EC 2.7.4.3
   ATP + DAMP ⇌ ADP + DADP  (cytosol)
   Genes: WP_006839022.1

54. Nucleoside-diphosphate kinase (ATP:dADP) (NDPK8), EC 2.7.4.6
   ATP + DADP ⇌ ADP + DATP  (cytosol)
   Genes: WP_006839773.1

55. Nucleoside triphosphate pyrophosphorylase (datp) (NTPP5), EC 3.6.1.19
   DATP + H2O → DAMP + H+ + Diphosphate  (cytosol)
   Genes: WP_006839846.1

56. Ribonucleoside-diphosphate reductase (GDP) (RNDR2), EC 1.17.4.1
   GDP + Reduced thioredoxin → DGDP + H2O + Oxidized thioredoxin  (cytosol)
   Genes: WP_006839030.1 or WP_006841240.1 or (WP_006839682.1 and WP_006839684.1)

57. Deoxyguanylate kinase (dGMP:ATP) (DGK1), EC 2.7.4.8
   ATP + DGMP ⇌ ADP + DGDP  (cytosol)
   Genes: WP_083789519.1

58. Nucleoside-diphosphate kinase (ATP:dGDP) (NDPK5), EC 2.7.4.6
   ATP + DGDP ⇌ ADP + DGTP  (cytosol)
   Genes: WP_006839773.1

59. Nucleoside triphosphate pyrophosphorylase (dgtp) (NTPP1), EC 3.6.1.19
   DGTP + H2O → DGMP + H+ + Diphosphate  (cytosol)
   Genes: WP_006839846.1

60. Nucleoside triphosphate tripolyhydrolase (NTPTP1), EC 3.1.5.1
   DGTP + H2O → Deoxyguanosine + Inorganic triphosphate  (cytosol)
   Genes: WP_006839842.1

61. Ribonucleoside-diphosphate reductase (UDP) (RNDR4), EC 1.17.4.1
   Reduced thioredoxin + UDP → DUDP + H2O + Oxidized thioredoxin  (cytosol)
   Genes: WP_006839030.1 or WP_006841240.1

62. Ribonucleoside triphosphate reductase  ATP (RNTR1), EC 1.17.4.2
   ATP + Reduced thioredoxin → DATP + H2O + Oxidized thioredoxin  (cytosol)
   Genes: WP_006841240.1

63. Ribonucleoside triphosphate reductase  GTP (RNTR2), EC 1.17.4.2
   GTP + Reduced thioredoxin → DGTP + H2O + Oxidized thioredoxin  (cytosol)
   Genes: WP_006841240.1